One subsystem of Path2Models BMID000000140267, a genome-scale metabolic model of Korarchaeum cryptofilum (strain OPF8): 5 reactions and 5 genes.
The model assigns no subsystems; reactions are grouped by the KEGG pathway of their KEGG reaction, so a group may be only a fragment of its pathway. Arrows are two-way because the pipeline did not curate directions.

1. 5-amino-6-(D-ribitylamino)uracil butanedionetransferase, EC 2.5.1.78, 2.5.1.9
   H(+) + 6,7-dimethyl-8-(1-D-ribityl)lumazine + 2 H2O + phosphate <=> H(+) + 1-deoxy-L-glycero-tetrulose 4-phosphate + 5-amino-6-(D-ribitylamino)uracil  (intracellular)
   Genes: KCR_RS05615 [Kcr_1087] or MetaCyc_GH12_1091_MONOMER

2. CTP:riboflavin 5'-phosphotransferase, EC 2.7.1.161
   H(+) + CDP + flavin mononucleotide <=> riboflavin + CTP(3-)  (intracellular)
   Genes: KCR_RS05145 [Kcr_0996]

3. ATP:riboflavin 5'-phosphotransferase, EC 2.7.1.26
   H(+) + flavin mononucleotide + ADP <=> riboflavin + ATP  (intracellular)
   Genes: KCR_RS05145 [Kcr_0996]

4. ATP:FMN adenylyltransferase, EC 2.7.7.2
   H(+) + ATP + flavin mononucleotide <=> diphosphate(3-) + FAD  (intracellular)
   Genes: KCR_RS00350 [Kcr_0065]

5. FMNH2:NADP+ oxidoreductase, EC 1.5.1.-, 1.5.1.29, 1.5.1.38, 1.5.1.39
   2 H(+) + flavin mononucleotide + NADPH <=> FMNH2 + NADP(+)  (intracellular)
   Genes: MetaCyc_GH12_946_MONOMER

Genes: KCR_RS05615, MetaCyc_GH12_1091_MONOMER, KCR_RS05145, KCR_RS00350, MetaCyc_GH12_946_MONOMER

Subsystem: Riboflavin metabolism